# SHH
Organism: Sus scrofa

Receptors in cell-cell communication lists:
1. BOC: listed by ConnectomeDB2025; inferred from the human pair; PMID 16647304, 17086203
2. CDON: listed by ConnectomeDB2025; inferred from the human pair; PMID 16647304, 17086203, 20519495
3. GAS1: listed by ConnectomeDB2025; inferred from the human pair; PMID 25535338
4. GPC1: listed by ConnectomeDB2025; inferred from the human pair; PMID 23931997
5. GPC5: listed by ConnectomeDB2025; inferred from the human pair; PMID 21339334
6. GPC6: listed by ConnectomeDB2025; inferred from the human pair; PMID 28696225
7. HHIP: listed by ConnectomeDB2025; inferred from the human pair; PMID 10050855
8. LRP2 (Low-density lipoprotein receptor-related protein 2): listed by ConnectomeDB2025; inferred from the human pair; PMID 22340494
9. PTCH1: listed by ConnectomeDB2025; inferred from the human pair; PMID 10050855, 9811851
10. PTCH2: listed by ConnectomeDB2025; inferred from the human pair; PMID 9811851